EMBL GEMs Holophaga foetida DSM 6591: Alternate Carbon Metabolism
Organism: Holophaga foetida DSM 6591
61 reactions and 43 genes.
The model file names no subsystems; reactions are grouped by the subsystem or pathway that their identifiers have in BiGG, VMH, KEGG or MetaCyc, so a group may be only a fragment of its pathway.

- 5-Dehydro-D-gluconate + H+ + NADPH ⇌ D-Gluconate + NADP+ in the cytosol. 5-dehydro-D-gluconate reductase (EC 1.1.1.69), encoded by WP_005037767.1.
- D-Ribulose 5-phosphate ⇌ D-Arabinose 5-phosphate in the cytosol. Arabinose-5-phosphate isomerase (EC 5.3.1.13), encoded by WP_005032037.1.
- Acetoacetate + Acetyl-CoA → Acetoacetyl-CoA + Acetate in the cytosol. Acetyl-CoA:acetoacetyl-CoA transferase (EC 2.8.3.8), encoded by WP_005034460.1 and WP_005034463.1.
- Acetaldehyde + H2O + Ferredoxin (oxidized form 4:2) → Acetate + 3 H+ + Ferredoxin (reduced form 4:2) in the cytosol. Acetaldehyde:ferredoxin oxidoreductase, encoded by WP_005036837.1.
- Butanal + H2O + Ferredoxin (oxidized form 4:2) ⇌ Butyrate (n-C4:0) + 3 H+ + Ferredoxin (reduced form 4:2) in the cytosol. Butyraldehyde:ferredoxin oxidoreductase, encoded by WP_005036837.1.
- Acetyl-CoA + Butyrate (n-C4:0) → Acetate + Butanoyl-CoA in the cytosol. Acetyl-CoA:butyrate-CoA transferase (EC 2.8.3.8), encoded by WP_005034460.1 and WP_005034463.1.
- 2-Oxobutanoate + CoA + Ferredoxin (oxidized form 4:2) ⇌ CO2 + H+ + Propanoyl-CoA + Ferredoxin (reduced form 4:2) in the cytosol. Pyruvate synthase, no gene assigned.
- 4-Methyl-2-oxopentanoate + CoA + Ferredoxin (oxidized form 4:2) ⇌ CO2 + H+ + Isovaleryl-CoA + Ferredoxin (reduced form 4:2) in the cytosol. 4-methyl-2-oxopentaoate dehydrogenase (ferredoxin), no gene assigned.
- (S)-3-Methyl-2-oxopentanoate + CoA + Ferredoxin (oxidized form 4:2) ⇌ CO2 + H+ + 2-Methylbutanoyl-CoA + Ferredoxin (reduced form 4:2) in the cytosol. 3-methyl-2-oxopentanoate dehydrogenase (ferredoxin), no gene assigned.
- H2O + Oxaloacetate + Propanoyl-CoA → 2-Methylcitrate + CoA + H+ in the cytosol. 2-methylcitrate synthase (EC 2.3.3.5), encoded by WP_005031984.1.
- 2-Methylcitrate → Cis-2-Methylaconitate + H2O in the cytosol. 2-methylcitrate dehydratase (EC 4.2.1.79), no gene assigned.
- Cis-2-Methylaconitate + H2O ⇌ Methylisocitrate in the cytosol. 2-methylisocitrate dehydratase (EC 4.2.1.99), encoded by WP_005035266.1 or WP_005036977.1.
- Methylisocitrate ⇌ Pyruvate + Succinate in the cytosol. Methylisocitrate lyase (EC 4.1.3.30), no gene assigned.
- Phosphate + Propanoyl-CoA → CoA + Propanoyl phosphate in the cytosol. Phosphate acetyltransferase (EC 2.3.1.8), encoded by WP_005036717.1.
- ADP + Propanoyl phosphate ⇌ ATP + Propionate (n-C3:0) in the cytosol. Propionate kinase (EC 2.7.2.15), encoded by WP_005034999.1.
- ATP + CoA + Propionate (n-C3:0) → ADP + Phosphate + Propanoyl-CoA in the cytosol. Acetate-CoA ligase (ADP-forming) (EC 6.2.1.13), no gene assigned.
- N-acetylmuramate 6-phosphate + H2O → N-Acetyl-D-glucosamine 6-phosphate + D-Lactate in the cytosol. N-acetylmuramate 6-phosphate hydrolase (EC 4.2.1.126), no gene assigned.
- Methanol + NAD+ ⇌ Formaldehyde + H+ + NADH in the cytosol. Alcohol dehydrogenase (methanol) (EC 1.1.1.244), encoded by WP_005034318.1.
- NAD+ + Butanol ⇌ Butanal + H+ + NADH in the cytosol. Alcohol dehydrogenase (butanol) (EC 1.1.1, 1.1.1.-), encoded by WP_005034318.1.
- Butanal + H2O + NAD+ → Butyrate (n-C4:0) + 2 H+ + NADH in the cytosol. Aldehyde dehydrogenase (butanal, NAD), encoded by WP_084053426.1.
- H2O + NAD+ + Phenylacetaldehyde ⇌ 2 H+ + NADH + Phenylacetic acid in the cytosol. Aldehyde dehydrogenase (phenylacetaldehyde, NAD) (EC 1.2.1.5), no gene assigned.
- ATP + CoA + Phenylacetic acid → AMP + Phenylacetyl-CoA + Diphosphate in the cytosol. Phenylacetate-CoA ligase (EC 6.2.1.30), encoded by WP_005034804.1.
- Acetaldehyde + H2O + NAD+ → Acetate + 2 H+ + NADH in the cytosol. Aldehyde dehydrogenase (acetaldehyde, NAD) (EC 1.2.1.5), encoded by WP_005036551.1 or WP_084053426.1.
- D Arabinose ⇌ D-Ribulose in the cytosol. L-fucose isomerase (EC 5.3.1.3), encoded by WP_026939233.1.
- H2O + Cyclic diguanosine monophosphate → H+ + 5-Phosphoguanylyl(3->5)guanosine in the cytosol. 3,5-cyclic-nucleotide phosphodiesterase, encoded by WP_005032614.1 or WP_005034496.1 or WP_005036344.1 or WP_005036596.1 or WP_005036722.1 or WP_005038130.1.
- Glycerol 3-phosphate + NADP+ ⇌ Dihydroxyacetone phosphate + H+ + NADPH in the cytosol. Glycerol-3-phosphate dehydrogenase (NADP) (EC 1.1.1.94), encoded by WP_005034894.1.
- Dihydroxyacetone phosphate + H2O → Dihydroxyacetone + Phosphate in the cytosol. Alkaline phosphatase (EC 3.1.3.2), encoded by WP_005033357.1.
- D-Tagatose 1,6-biphosphate ⇌ Dihydroxyacetone phosphate + Glyceraldehyde 3-phosphate in the cytosol. Tagatose-bisphosphate aldolase (EC 4.1.2.40), no gene assigned.
- Alpha-D-Galactose 1-phosphate + H2O → D-Galactose + Phosphate in the periplasm. D-galactose 1-phosphatase (EC 3.1.3.94), encoded by WP_005036573.1.
- ATP + D-Galactose ⇌ ADP + Alpha-D-Galactose 1-phosphate + H+ in the cytosol. Galactokinase (EC 2.7.1.6), no gene assigned.
- Alpha-D-Galactose 1-phosphate + UDPglucose ⇌ D-Glucose 1-phosphate + UDPgalactose in the cytosol. UDPglucose--hexose-1-phosphate uridylyltransferase (EC 2.7.7.12), no gene assigned.
- Maltopentaose + Phosphate ⇌ D-Glucose 1-phosphate + Maltotetraose in the cytosol. Maltodextrin phosphorylase (maltopentaose) (EC 2.4.1.1), no gene assigned.
- Maltohexaose + Phosphate ⇌ D-Glucose 1-phosphate + Maltopentaose in the cytosol. Maltodextrin phosphorylase (maltohexaose) (EC 2.4.1.1), no gene assigned.
- Maltoheptaose + Phosphate ⇌ D-Glucose 1-phosphate + Maltohexaose in the cytosol. Maltodextrin phosphorylase (maltoheptaose) (EC 2.4.1.1), no gene assigned.
- D-Glucose 1-phosphate ⇌ D-Glucose 6-phosphate in the cytosol. Phosphoglucomutase (EC 5.4.2.5), encoded by WP_005031600.1 or WP_005035854.1.
- Maltose + Maltohexaose → D-Glucose + Maltoheptaose in the cytosol. Amylomaltase (maltohexaose) (EC 2.4.1.25), encoded by WP_005034008.1.
- D-Glucose ⇌ D-Fructose in the cytosol. Xylose isomerase (EC 5.3.1.5), no gene assigned.
- Maltose + Maltopentaose → D-Glucose + Maltohexaose in the cytosol. Amylomaltase (maltopentaose) (EC 2.4.1.25), encoded by WP_005034008.1.
- Maltose + Maltotetraose → D-Glucose + Maltopentaose in the cytosol. Amylomaltase (maltotetraose) (EC 2.4.1.25), encoded by WP_005034008.1.
- H2O + Maltotetraose → D-Glucose + Maltotriose in the cytosol. Maltodextrin glucosidase (maltotetraose), no gene assigned.
- Maltose + Maltotriose → D-Glucose + Maltotetraose in the cytosol. Amylomaltase (maltotriose) (EC 2.4.1.25), encoded by WP_005034008.1.
- UDPglucose ⇌ UDPgalactose in the cytosol. UDPglucose 4-epimerase (EC 5.1.3.2), encoded by WP_005036616.1 or WP_005037549.1 or WP_026939286.1.
- Galactitol 1-phosphate + NAD+ ⇌ H+ + NADH + D-Tagatose 6-phosphate in the cytosol. Galactitol-1-phosphate dehydrogenase (EC 1.1.1.251, 1.1.1.), encoded by WP_005032274.1.
- ATP + D-Tagatose 6-phosphate → ADP + H+ + D-Tagatose 1,6-biphosphate in the cytosol. Phosphofructokinase (EC 2.7.1.56), encoded by WP_005034831.1.
- ATP + D-Mannose → ADP + H+ + D-Mannose 6-phosphate in the cytosol. Hexokinase (D-mannose:ATP) (EC 2.7.1.7), no gene assigned.
- D-Mannose 6-phosphate ⇌ D-Fructose 6-phosphate in the cytosol. Mannose-6-phosphate isomerase (EC 5.3.1.8), encoded by WP_005031967.1.
- D-Mannose 1-phosphate ⇌ D-Mannose 6-phosphate in the cytosol. Phosphomannomutase (EC 5.4.2.8), encoded by WP_026938971.1 or WP_084053812.1.
- Hydroxypyruvate ⇌ 2-Hydroxy-3-oxopropanoate in the cytosol. Hydroxypyruvate isomerase (EC 5.3.1.22), encoded by WP_005032273.1.
- 2-Hydroxy-3-oxopropanoate + H+ + NADH ⇌ (R)-Glycerate + NAD+ in the cytosol. Tartronate semialdehyde reductase (EC 1.1.1.60), no gene assigned.
- H+ + Hydroxypyruvate + NADH → (R)-Glycerate + NAD+ in the cytosol. Hydroxypyruvate reductase (NADH) (EC 1.1.1.81), encoded by WP_005033884.1 or WP_005035396.1.
- Acetyl-CoA + Hexanoate (n-C6:0) → Acetate + Hexanoyl-CoA (n-C6:0CoA) in the cytosol. Acetyl-CoA:hexanoate-CoA transferase (EC 2.8.3.8), encoded by WP_005034460.1 and WP_005034463.1.
- Myo-Inositol + NADP+ ⇌ H+ + NADPH + 2-Inosose in the cytosol. Ketoinositol reductase, no gene assigned.
- H2O + L-Lactaldehyde + NAD+ → 2 H+ + L-Lactate + NADH in the cytosol. Lactaldehyde dehydrogenase (EC 1.2.1.22), encoded by WP_005033668.1 or WP_084053426.1.
- H+ + L-Lactaldehyde + NADH ⇌ (S)-Propane-1,2-diol + NAD+ in the cytosol. Lacaldehyde reductase (S-propane-1,2-diol forming) (EC 1.1.1.77), no gene assigned.
- Succinyl-CoA → (R)-Methylmalonyl-CoA in the cytosol. Methylmalonyl-CoA mutase (EC 5.4.99.2), no gene assigned.
- (R)-Methylmalonyl-CoA ⇌ (S)-Methylmalonyl-CoA in the cytosol. Methylmalonyl-CoA epimerase (EC 5.1.99.1), encoded by WP_005036736.1.
- H+ + (S)-Methylmalonyl-CoA → CO2 + Propanoyl-CoA in the cytosol. Methylmalonyl-CoA decarboxylase (EC 4.1.1.9), no gene assigned.
- 2-Phosphoglycolate + H2O → Glycolate + Phosphate in the cytosol. Phosphoglycolate phosphatase (EC 3.1.3.18), encoded by WP_005035648.1.
- Glycolate + Menaquinone 8 → Glyoxylate + Menaquinol 8 in the cytosol. Glycolate oxidase, encoded by WP_005033644.1 and WP_043487072.1.
- H2O + Propanal + Ferredoxin (oxidized form 4:2) → 3 H+ + Propionate (n-C3:0) + Ferredoxin (reduced form 4:2) in the cytosol. Propanal:ferredoxin oxidoreductase, encoded by WP_005036837.1.
- H2O + Sucrose → D-Fructose + D-Glucose in the cytosol. Sucrose hydrolyzing enzyme (EC 3.2.1.48), no gene assigned.